Organism: Zea mays CML277
Source: MaizeGDB_E2P2_CML277 E2P2 pathway table (computationally predicted pathway/genome database)

Steps:
1. linoleate + dioxygen => (9S)-HPODE (EC 1.13.11.58)
   enzyme: linoleate 9S-lipoxygenase, encoded by Zm00024ab055000, Zm00024ab068860, Zm00024ab136190, Zm00024ab147560, Zm00024ab147590, Zm00024ab220380
2. (9S)-HPODE => 9,10-EOD + H2O (EC 4.2.1.92)
   enzyme: hydroperoxide dehydratase, encoded by Zm00024ab010030, Zm00024ab059420, Zm00024ab208670, Zm00024ab217690, Zm00024ab408010
3. 9,10-EOD + H2O => α-ketol (EC 3.3.2.-; spontaneous)
4. α-linolenate + dioxygen => 9(S)-HPOTE (EC 1.13.11)
   no enzyme is linked to this step in the database
5. 9(S)-HPOTE => 9,10-EOT + H2O (EC 4.2.1.92)
   no enzyme is linked to this step in the database

Genes (11): Zm00024ab055000, Zm00024ab068860, Zm00024ab136190, Zm00024ab147560, Zm00024ab147590, Zm00024ab220380, Zm00024ab010030, Zm00024ab059420, Zm00024ab208670, Zm00024ab217690, Zm00024ab408010

This is the pathway 9-lipoxygenase and 9-allene oxide synthase pathway

Identifier: PWY-5407
Synonyms: 9-lipoxygenase and 9-allene oxide synthase pathway,9-LOX and 9-AOS pathway
Pathway class: Fatty Acid Derivative Biosynthesis
Expected taxonomic range: Viridiplantae
Expected taxonomic range: Viridiplantae
References: PMID 12221977, 11696374, 11085991, 16960383

Summary (from the reference record of this pathway):
Lipoxygenases (LOX) are ubiquitous enzymes in eukaryotes. Depending on the positional specificities, they are further classified as 9-LOX and 13-LOX, converting poly unsaturated fatty acids to 9-hydroperoxides and 13-hydroperoxides, respectively. In plants, most reported LOXs are 13-LOXs, which is important in the biosynthesis of plant hormone jasmonic acid. Interestingly, potato has strong 9-lipoxygenase (9-LOX) activity. The major metabolism products from the 9-LOX derived hydroperoxides 9-HPOD and 9-HPOT are divinyl ethers and epoxy alcohols via the activities of divinyl ether synthase (DES) and epoxy alcohol synthase (EAS), respectively. Divinyl ethers and epoxy alcohols are potato defense compounds. In addition to DES and EAS, a 9-allene oxide synthase (9-AOS) activity has been reported. To date, 9-AOS has only been detected in a few plants including tomato, barley and potato. The limited tissue distribution of 9-AOS suggested their specialized function in plant development control, rather than ubiquitous defensive roles as DES and EAS. It was shown that the alpha-ketol produced from 9-HPOT in Lemna paucicostata and Pharbitis nil functions as a component of a flower-inducing factor.
